EMBL GEMs Microbacterium resistens NBRC 103078: Transport, Outer Membrane Porin
Organism: Microbacterium resistens NBRC 103078
57 reactions and 2 genes.
The model file names no subsystems; reactions are grouped by the subsystem or pathway that their identifiers have in BiGG, VMH, KEGG or MetaCyc, so a group may be only a fragment of its pathway.

1. 3 hydroxyphenylacetic acid transport via diffusion extracellular to periplasm
   3 Hydroxyphenylacetic acid [extracellular space] ⇌ 3 Hydroxyphenylacetic acid [periplasm]
   Genes: WP_084344853.1

2. 5-Dehydro-D-gluconate transport via diffusion (extracellular to periplasm)
   5-Dehydro-D-gluconate [extracellular space] ⇌ 5-Dehydro-D-gluconate [periplasm]

3. Adenine transport via diffusion (extracellular to periplasm)
   Adenine [extracellular space] ⇌ Adenine [periplasm]

4. Agmatine transport via diffusion (extracellular to periplasm)
   Agmatine [extracellular space] ⇌ Agmatine [periplasm]

5. D-alanyl-D-alanine (DalaDala) transport via diffusion (extracellular to periplasm)
   D-Alanyl-D-alanine [extracellular space] ⇌ D-Alanyl-D-alanine [periplasm]

6. L-alanine transport via diffusion (extracellular to periplasm)
   L-Alanine [extracellular space] ⇌ L-Alanine [periplasm]

7. AMP transport via diffusion (extracellular to periplasm)
   AMP [extracellular space] ⇌ AMP [periplasm]

8. GlcNAc-anhMurNAc transport via diffusion (extracellular to periplasm)
   N-Acetyl-D-glucosamine(anhydrous)N-Acetylmuramic acid [extracellular space] ⇌ N-Acetyl-D-glucosamine(anhydrous)N-Acetylmuramic acid [periplasm]

9. L-arabinose transport via diffusion (extracellular to periplasm)
   L-Arabinose [extracellular space] ⇌ L-Arabinose [periplasm]

10. Arsenite transport via diffusion (extracellular to periplasm)
   Arsenite [extracellular space] ⇌ Arsenite [periplasm]

11. Beta-alanine transport via diffusion (extracellular to periplasm)
   Beta-Alanine [extracellular space] ⇌ Beta-Alanine [periplasm]

12. Calcium (Ca+2) transport via diffusion (extracellular to periplasm), EC 3.6.3.8
   Calcium [extracellular space] ⇌ Calcium [periplasm]

13. Cadmium (Cd+2) transport via diffusion (extracellular to periplasm)
   Cadmium [extracellular space] ⇌ Cadmium [periplasm]

14. CMP transport via diffusion (extracellular to periplasm)
   CMP [extracellular space] ⇌ CMP [periplasm]

15. Cobalt (Co+2) transport via diffusion (extracellular to periplasm)
   Co2+ [extracellular space] ⇌ Co2+ [periplasm]

16. L-carnitine transport via diffusion (extracellular to periplasm)
   L-Carnitine [extracellular space] ⇌ L-Carnitine [periplasm]

17. Cytosine transport via diffusion (extracellular to periplasm)
   Cytosine [extracellular space] ⇌ Cytosine [periplasm]

18. L-cysteine transport via diffusion (extracellular to periplasm)
   L-Cysteine [extracellular space] ⇌ L-Cysteine [periplasm]

19. D-Alanine transport via diffusion (extracellular to periplasm)
   D-Alanine [extracellular space] ⇌ D-Alanine [periplasm]

20. DAMP transport via diffusion (extracellular to periplasm)
   DAMP [extracellular space] ⇌ DAMP [periplasm]

21. D-arabinose transport via diffusion (extracellular to periplasm)
   D Arabinose [extracellular space] ⇌ D Arabinose [periplasm]
   Genes: WP_084344853.1

22. Decanoate transport via diffusion (extracellular to periplasm)
   Decanoate (n-C10:0) [extracellular space] ⇌ Decanoate (n-C10:0) [periplasm]

23. DCMP transport via diffusion (extracellular to periplasm)
   DCMP [extracellular space] ⇌ DCMP [periplasm]

24. DGMP transport via diffusion (extracellular to periplasm)
   DGMP [extracellular space] ⇌ DGMP [periplasm]

25. Deoxyguanosine transport via diffusion (extracellular to periplasm)
   Deoxyguanosine [extracellular space] ⇌ Deoxyguanosine [periplasm]

26. D-serine transport via diffusion (extracellular to periplasm)
   D-Serine [extracellular space] ⇌ D-Serine [periplasm]

27. DTMP transport via diffusion (extracellular to periplasm)
   DTMP [extracellular space] ⇌ DTMP [periplasm]

28. Fructoselysine transporter via diffusion (extracellular)
   Fructoselysine [extracellular space] ⇌ Fructoselysine [periplasm]

29. Glycerophoglycerol transport via diffusion (extracellular to periplasm)
   Glycerophosphoglycerol [extracellular space] ⇌ Glycerophosphoglycerol [periplasm]

30. D-galactarte transport via diffusion (extracellular to periplasm)
   D-Galactarate [extracellular space] ⇌ D-Galactarate [periplasm]

31. D-galactose transport via diffusion (extracellular to periplasm)
   D-Galactose [extracellular space] ⇌ D-Galactose [periplasm]

32. Glucose transport via diffusion (extracellular to periplasm)
   D-Glucose [extracellular space] ⇌ D-Glucose [periplasm]

33. Glycine betaine transport via diffusion (extracellular to periplasm)
   Glycine betaine [extracellular space] ⇌ Glycine betaine [periplasm]

34. Glycolate transport via diffusion (extracellular to periplasm)
   Glycolate [extracellular space] ⇌ Glycolate [periplasm]

35. Glycine transport via diffusion (extracellular to periplasm)
   Glycine [extracellular space] ⇌ Glycine [periplasm]

36. Glutathione transport via diffusion (extracellular to periplasm)
   Reduced glutathione [extracellular space] ⇌ Reduced glutathione [periplasm]

37. H2O transport via diffusion (extracellular to periplasm)
   H2O [extracellular space] ⇌ H2O [periplasm]
   Genes: WP_067250156.1 (can also be spontaneous)

38. Mercury (Hg+2) transport via diffusion (extracellular to periplasm)
   Hg2+ [extracellular space] ⇌ Hg2+ [periplasm]

39. L-idonate transport via diffusion (extracellular to periplasm)
   L-Idonate [extracellular space] ⇌ L-Idonate [periplasm]

40. IMP transport via diffusion (extracellular to periplasm)
   IMP [extracellular space] ⇌ IMP [periplasm]

41. Potassium transport via diffusion (extracellular to periplasm)
   Potassium [extracellular space] ⇌ Potassium [periplasm]

42. Magnesium (Mg+2) transport via diffusion (extracellular to periplasm)
   Magnesium [extracellular space] ⇌ Magnesium [periplasm]

43. Ammonia transport via diffusion (extracellular to periplasm)
   Ammonium [extracellular space] ⇌ Ammonium [periplasm]
   Genes: none (spontaneous)

44. Octanoate transport via diffusion (extracellular to periplasm)
   Octanoate (n-C8:0) [extracellular space] ⇌ Octanoate (n-C8:0) [periplasm]

45. L-Prolinylglycine transport via diffusion (extracellular to periplasm)
   L-Prolinylglycine [extracellular space] ⇌ L-Prolinylglycine [periplasm]

46. Putrescine transport via diffusion (extracellular to periplasm)
   Putrescine [extracellular space] ⇌ Putrescine [periplasm]

47. Raffinose transport transport via diffusion extracellular to periplasm
   Raffinose [extracellular space] ⇌ Raffinose [periplasm]
   Genes: WP_084344853.1

48. Ribose transport via diffusion (extracellular to periplasm)
   D-Ribose [extracellular space] ⇌ D-Ribose [periplasm]

49. Shikimate transport via diffusion (extracellular to periplasm)
   Shikimate [extracellular space] ⇌ Shikimate [periplasm]

50. Succinate transport via diffusion (extracellular to periplasm)
   Succinate [extracellular space] ⇌ Succinate [periplasm]

51. Tartrate transport via diffusion (extracellular to periplasm)
   L-tartrate [extracellular space] ⇌ L-tartrate [periplasm]

52. Thymidine transport via diffusion (extracellular to periplasm)
   Thymidine [extracellular space] ⇌ Thymidine [periplasm]

53. UMP transport via diffusion (extracellular to periplasm)
   UMP [extracellular space] ⇌ UMP [periplasm]

54. Uracil transport via diffusion (extracellular to periplasm)
   Uracil [extracellular space] ⇌ Uracil [periplasm]

55. XMP transport via diffusion (extracellular to periplasm)
   Xanthosine 5'-phosphate [extracellular space] ⇌ Xanthosine 5'-phosphate [periplasm]

56. Xanthosine transport via diffusion (extracellular to periplasm)
   Xanthosine [extracellular space] ⇌ Xanthosine [periplasm]

57. Zinc (Zn+2) transport via diffusion (extracellular to periplasm)
   Zinc [extracellular space] ⇌ Zinc [periplasm]

Genes: WP_084344853.1, WP_067250156.1